Butanoate metabolism in Halopseudomonas xiamenensis
Subsystem of 157792.3 (emmamglass/ProbioticsAndWomensHealth), a genome-scale metabolic model of Halopseudomonas xiamenensis. It holds 10 reactions and 19 genes.
The model file names no subsystems; reactions are grouped by the subsystem or pathway that their identifiers have in BiGG, VMH, KEGG or MetaCyc, so a group may be only a fragment of its pathway.
The model names genes by KEGG entries, such as mari:ACP86_11955. These are probably homologs, not this organism's own genes.

- (S)-2-Hydroxyglutarate + Acetyl-CoA <-> 2-Hydroxyglutaryl-CoA + Acetate in the cytosol. (E)-Glutaconate CoA-transferase (EC 2.8.3.12), encoded by mari:ACP86_11955 or mhc:MARHY0271 or ppsy:AOC04_08030 or psil:PMA3_11805.
- 4-Hydroxybutanoate + Acetyl-CoA <-> 4-Hydroxybutyryl-CoA + Acetate in the cytosol. RXN-8889 (EC 2.8.3.-), encoded by arf:AR1Y2_2846.
- (S,S)-2,3-Butanediol + NAD <-> NADH + H+ + ACTN in the cytosol. (S,S)-Butane-2,3-diol:NAD+ oxidoreductase (EC 1.1.1.76), encoded by rsh:Rsph17029_1031 or rhl:LPU83_pLPU83d1725 or axe:P40_07685 or psil:PMA3_11780 or cmb:CSW64_18790 or cauf:CSW63_00770 or ppj:RK21_01235 or adi:B5T_01632.
- ACTN + NAD <-> DTYL + NADH + H+ in the cytosol. Acetoin:NAD+ oxidoreductase (EC 1.1.1.-, 1.1.1.304, 1.1.1.5), encoded by rsh:Rsph17029_1031 or rhl:LPU83_pLPU83d1725 or axe:P40_07685 or psil:PMA3_11780 or cmb:CSW64_18790 or cauf:CSW63_00770 or ppj:RK21_01235 or adi:B5T_01632.
- (-)-acetoin + NAD <-> NADH + H+ + DTYL in the cytosol. (R)-Acetoin:NAD+ oxidoreductase (EC 1.1.1.303), encoded by rsh:Rsph17029_1031 or cauf:CSW63_00770 or pca:Pcar_0330.
- BDOH + NAD <-> NADH + H+ + ACTN in the cytosol. (R,R)-Butane-2,3-diol:NAD+ oxidoreductase (EC 1.1.1.4), encoded by rsh:Rsph17029_1031 or cauf:CSW63_00770 or pca:Pcar_0330.
- Maleate <-> Fumarate in the cytosol. Maleate cis-trans-isomerase (EC 5.2.1.1), encoded by smar:SM39_1768.
- NADPH + H+ + 4-Oxobutanoate <-> NADP + 4-Hydroxybutanoate in the cytosol. 4-hydroxybutanoate:NADP+ oxidoreductase (EC 1.1.1.-, 1.1.1.co, 1.2.1.16), encoded by roa:Pd630_LPD07337.
- Butanal + NAD + CoA <-> NADH + H+ + Butyryl-CoA in the cytosol. butanal dehydrogenase (EC 1.2.1.10, 1.2.1.57, 1.2.1.87), encoded by pall:UYA_06725 or thk:CCZ27_04600.
- ATP + CoA + Acetoacetate -> PPi + AMP + H+ + Acetoacetyl-CoA in the cytosol. Acetoacetate:CoA ligase (AMP-forming) (EC 6.2.1.16), encoded by psc:A458_06605.

Genes: mari:ACP86_11955, mhc:MARHY0271, ppsy:AOC04_08030, psil:PMA3_11805, rsh:Rsph17029_1031, rhl:LPU83_pLPU83d1725, axe:P40_07685, psil:PMA3_11780, cmb:CSW64_18790, cauf:CSW63_00770, ppj:RK21_01235, adi:B5T_01632, pca:Pcar_0330, smar:SM39_1768, arf:AR1Y2_2846, roa:Pd630_LPD07337, pall:UYA_06725, thk:CCZ27_04600, psc:A458_06605